# Aradu.00XL9 targets

Organism: Arachis duranensis
Source: PlantRegMap
Method: promoter motif matches that lie in conserved elements or pass the FunTFBS conservation filter

Targets with a functional binding site (FunTFBS) (649):
Aradu.00SPE, Aradu.01PFD, Aradu.02I1H, Aradu.0CQ2X, Aradu.0D317, Aradu.0D4UY, Aradu.0FF9Q, Aradu.0GK1P, Aradu.0H874, Aradu.0K298, Aradu.0KD0I, Aradu.0Q04D, Aradu.0QJ0H, Aradu.0UF1D, Aradu.0V3J8, Aradu.0V9QN, Aradu.0Y28S, Aradu.0Y99B, Aradu.0Z7R2, Aradu.10CRI, Aradu.10ILW, Aradu.11DHQ, Aradu.12UHM, Aradu.1347E, Aradu.14S1S,
Aradu.15RGK, Aradu.16GQU, Aradu.17DP3, Aradu.1B26I, Aradu.1G4QF, Aradu.1H5NS, Aradu.1L6HR, Aradu.1N34Q, Aradu.1P7F8, Aradu.1UD93, Aradu.1X1DY, Aradu.20BZ5, Aradu.21GF9, Aradu.21YTC, Aradu.22DGA, Aradu.22PX4, Aradu.2503N, Aradu.296NM, Aradu.296RJ, Aradu.2AQ0S, Aradu.2G9F1, Aradu.2HR11, Aradu.2J3VX, Aradu.2J678, Aradu.2J9A4,
Aradu.2K11I, Aradu.2M0AG, Aradu.2M8T2, Aradu.2TP67, Aradu.2W57A, Aradu.2ZA2R, Aradu.30KL6, Aradu.30LB3, Aradu.30PYG, Aradu.30Y6C, Aradu.31HAC, Aradu.31JVP, Aradu.32ETH, Aradu.33LXX, Aradu.33QQ9, Aradu.347IZ, Aradu.35NH5, Aradu.35NHM, Aradu.36LCY, Aradu.373WD, Aradu.38XKM, Aradu.39C4U, Aradu.3D87V, Aradu.3GW6C, Aradu.3HF0R,
Aradu.3I2QZ, Aradu.3K14G, Aradu.3MJ9T, Aradu.3Q8BC, Aradu.3V0K1, Aradu.3YJ2J, Aradu.41EAL, Aradu.428LC, Aradu.42SQT, Aradu.45YRJ, Aradu.460QH, Aradu.47TGV, Aradu.4959A, Aradu.49RAX, Aradu.49UB9, Aradu.4D46G, Aradu.4EB0K, Aradu.4EE1K, Aradu.4EN4C, Aradu.4FN4U, Aradu.4FW3L, Aradu.4K9XW, Aradu.4KD32, Aradu.4PH73, Aradu.4Q300,
Aradu.4S7KL, Aradu.4T6AL, Aradu.4Y901, Aradu.50PN9, Aradu.51YWZ, Aradu.55G1C, Aradu.55SXN, Aradu.5625E, Aradu.573UI, Aradu.5B4TN, Aradu.5FE4Y, Aradu.5FI5Z, Aradu.5G8Q4, Aradu.5L41W, Aradu.5LM0H, Aradu.5N0BY, Aradu.5NM63, Aradu.5Q2BB, Aradu.5RN8L, Aradu.5RX5C, Aradu.5U3QZ, Aradu.5UB5J, Aradu.5V1WF, Aradu.5W2E7, Aradu.60KGU,
Aradu.61FU3, Aradu.61J19, Aradu.6486X, Aradu.64B2V, Aradu.64K9U, Aradu.65A7V, Aradu.66L0Y, Aradu.66UC2, Aradu.6B7RY, Aradu.6CQ40, Aradu.6DL9M, Aradu.6E3VS, Aradu.6EK74, Aradu.6H2SR, Aradu.6I8N8, Aradu.6K05J, Aradu.6K97H, Aradu.6L4QF, Aradu.6N11A, Aradu.6R6RB, Aradu.6T1KT, Aradu.6TJ7C, Aradu.6WI58, Aradu.6Y89W, Aradu.707UY,
Aradu.71SKG, Aradu.725QX, Aradu.72VL6, Aradu.72WNN, Aradu.73ZLX, Aradu.7554T, Aradu.780AB, Aradu.79DLY, Aradu.79JEZ, Aradu.7C164, Aradu.7FN1T, Aradu.7K5LY, Aradu.7KS6X, Aradu.7M0PQ, Aradu.7M3LI, Aradu.7QY41, Aradu.7T7GF, Aradu.7V00N, Aradu.7X3H5, Aradu.80ZJN, Aradu.810UH, Aradu.82WQQ, Aradu.84WMC, Aradu.85FQ7, Aradu.85G1X,
Aradu.85KJF, Aradu.88E60, Aradu.89MCQ, Aradu.8GA7D, Aradu.8ID72, Aradu.8JT9Q, Aradu.8MY8E, Aradu.8P8II, Aradu.8T4QK, Aradu.8V1CQ, Aradu.8W052, Aradu.8X203, Aradu.8Z92W, Aradu.910RR, Aradu.93YSZ, Aradu.955D0, Aradu.95F2Q, Aradu.9721M, Aradu.97A5I, Aradu.980YE, Aradu.98UWC, Aradu.9A7L4, Aradu.9AB41, Aradu.9CT06, Aradu.9CV8I,
Aradu.9D18Y, Aradu.9IZ38, Aradu.9V6NM, Aradu.9X7AL, Aradu.A0BCT, Aradu.A0QSC, Aradu.A30RT, Aradu.A49U5, Aradu.A9UGC, Aradu.AA5PY, Aradu.ADT2B, Aradu.AF8HB, Aradu.AL80D, Aradu.ALL53, Aradu.ALM1L, Aradu.ASH01, Aradu.AT3ZW, Aradu.AZ4P7, Aradu.B0J50, Aradu.B0XBM, Aradu.B3PY4, Aradu.B3Z15, Aradu.B48EE, Aradu.B4FEF, Aradu.B5TUV,
Aradu.B77J2, Aradu.B7NSG, Aradu.B85DM, Aradu.BA3PZ, Aradu.BGD6L, Aradu.BKP8V, Aradu.BKX2Z, Aradu.BP4YL, Aradu.BR22Q, Aradu.BW225, Aradu.BZ12G, Aradu.BZ5EZ, Aradu.C0EWR, Aradu.C0J5W, Aradu.C1IWL, Aradu.C5CLY, Aradu.C9W39, Aradu.CBD1T, Aradu.CC6QF, Aradu.CDK6C, Aradu.CDT2R, Aradu.CDV84, Aradu.CID5I, Aradu.CKV49, Aradu.CNT80,
Aradu.CQJ0Q, Aradu.CSL6S, Aradu.CU20J, Aradu.D04NJ, Aradu.D464G, Aradu.D6ELN, Aradu.D7GNY, Aradu.D8LW2, Aradu.D9CZU, Aradu.DDR3R, Aradu.DGC2S, Aradu.DHI4B, Aradu.DY43A, Aradu.E01RJ, Aradu.E1IHW, Aradu.E2TQA, Aradu.E2YZD, Aradu.E37Q4, Aradu.E3FUV, Aradu.E4SD0, Aradu.E6676, Aradu.E7E3E, Aradu.E7YKF, Aradu.E80AX, Aradu.E8471,
Aradu.E8TZV, Aradu.E90C6, Aradu.E99UV, Aradu.E9IFL, Aradu.EA4JI, Aradu.EAF17, Aradu.EAT9T, Aradu.EB27U, Aradu.EBC2Y, Aradu.EC99Y, Aradu.EM3SB, Aradu.EQ3RA, Aradu.EQW26, Aradu.ER2FJ, Aradu.ERJ1J, Aradu.ES65V, Aradu.ESL4G, Aradu.ESL6S, Aradu.ET8QZ, Aradu.EU6TW, Aradu.EVB0H, Aradu.EW6JK, Aradu.F2ZMT, Aradu.F42CB, Aradu.F4IL7,
Aradu.F5ANV, Aradu.F623P, Aradu.F76CT, Aradu.FF4D5, Aradu.FK6GI, Aradu.FNB9W, Aradu.FR1FK, Aradu.FR2HR, Aradu.FSK1B, Aradu.FT4US, Aradu.FU7NG, Aradu.FV83T, Aradu.G0EI6, Aradu.G3ADH, Aradu.G3CH2, Aradu.G3R8R, Aradu.G44IN, Aradu.G6NRQ, Aradu.G7065, Aradu.G7CKS, Aradu.G855J, Aradu.GAK12, Aradu.GB4U4, Aradu.GDY4Y, Aradu.GK38A,
Aradu.GL7L0, Aradu.GM89I, Aradu.GN0HP, Aradu.GNP9R, Aradu.GUI8I, Aradu.GYN1N, Aradu.H04NN, Aradu.H33JG, Aradu.H386H, Aradu.H4H2K, Aradu.H58PW, Aradu.H5EIL, Aradu.H6JMG, Aradu.H6K8J, Aradu.H8AL3, Aradu.H8XF8, Aradu.H976G, Aradu.H9U8I, Aradu.HAW8C, Aradu.HC4A1, Aradu.HD6HL, Aradu.HDY8S, Aradu.HF9XD, Aradu.HK7NE, Aradu.HMI59,
Aradu.HT20E, Aradu.HU7Y9, Aradu.HU9RC, Aradu.HYP0Q, Aradu.I2ZQ9, Aradu.I330N, Aradu.I4YJI, Aradu.I5NUT, Aradu.I69M4, Aradu.I6QB3, Aradu.I72JM, Aradu.I7LX5, Aradu.I89KT, Aradu.I9YZ7, Aradu.IFX48, Aradu.IG2QJ, Aradu.IJ0H9, Aradu.IP6R3, Aradu.IQK2Q, Aradu.IS0KS, Aradu.IS31N, Aradu.ISV8J, Aradu.ISW95, Aradu.IT2VY, Aradu.IU67T,
Aradu.IU999, Aradu.IYJ7N, Aradu.IZZ0U, Aradu.J13DP, Aradu.J29NK, Aradu.J2RFS, Aradu.J3G31, Aradu.J3PLI, Aradu.J3REE, Aradu.J4WIX, Aradu.J5LJF, Aradu.J822K, Aradu.J8L6L, Aradu.JB1F3, Aradu.JEX5P, Aradu.JF1N5, Aradu.JG252, Aradu.JG2NT, Aradu.JGH8M, Aradu.JI7Q5, Aradu.JJW6C, Aradu.JLC7N, Aradu.JM0ZT, Aradu.JR8JR, Aradu.JUU8Y,
Aradu.JY9SV, Aradu.K1394, Aradu.K2XX4, Aradu.K3RLW, Aradu.K4NXS, Aradu.K5I1J, Aradu.K60K0, Aradu.K6X31, Aradu.K73MN, Aradu.K7QWY, Aradu.K82D6, Aradu.K8QZY, Aradu.KCC58, Aradu.KG1UW, Aradu.KHF1G, Aradu.KJ3ZV, Aradu.KJ4ZH, Aradu.KM0LY, Aradu.KM9ZA, Aradu.KT1RS, Aradu.KUP4F, Aradu.KW0UC, Aradu.KW4Y4, Aradu.KWW2U, Aradu.KXS0C,
Aradu.KY5U8, Aradu.L0WTK, Aradu.L5NT4, Aradu.L7CNH, Aradu.L8EUY, Aradu.L933I, Aradu.LA4G9, Aradu.LBU2P, Aradu.LC02Q, Aradu.LDI0R, Aradu.LF4SZ, Aradu.LF8KX, Aradu.LGY8V, Aradu.LL82A, Aradu.LM9S9, Aradu.LMZ0Z, Aradu.LQH2Y, Aradu.LTN41, Aradu.LVX7Z, Aradu.LW8Y2, Aradu.LZJ8E, Aradu.M3JU2, Aradu.M4T8Q, Aradu.M530F, Aradu.M59E5,
Aradu.M5PI8, Aradu.M5Y6K, Aradu.M694K, Aradu.M6QZP, Aradu.M7UHS, Aradu.MC16W, Aradu.MCK4G, Aradu.ME4LN, Aradu.MF82K, Aradu.MI1NV, Aradu.MK3V6, Aradu.MMX98, Aradu.MQK7K, Aradu.MV4ZQ, Aradu.MVH94, Aradu.MW6C3, Aradu.MW6JM, Aradu.MXB02, Aradu.N610V, Aradu.N6KSU, Aradu.N7L1J, Aradu.N7M2I, Aradu.NB0W9, Aradu.NB660, Aradu.NBT3I,
Aradu.NBW7T, Aradu.NC9F3, Aradu.NF7GA, Aradu.NFH0D, Aradu.NG5IQ, Aradu.NLX2J, Aradu.NMQ1N, Aradu.NR0P7, Aradu.NS7I7, Aradu.NUY4D, Aradu.NX4M4, Aradu.P3K5R, Aradu.P3ULI, Aradu.P3UTG, Aradu.P5G0N, Aradu.P74D5, Aradu.P7H6T, Aradu.P7LT4, Aradu.PI4RW, Aradu.PI7D5, Aradu.PM3B0, Aradu.PM527, Aradu.PQ5FN, Aradu.PV79J, Aradu.Q1LE3,
Aradu.Q2RJ9, Aradu.Q383D, Aradu.Q4JCR, Aradu.Q5HYL, Aradu.Q5UTV, Aradu.Q6XWI, Aradu.Q81QE, Aradu.Q8NLW, Aradu.Q8YUB, Aradu.QH5V6, Aradu.QQV12, Aradu.QR3BW, Aradu.QT6LV, Aradu.QU2E1, Aradu.R9GGQ, Aradu.R9TCK, Aradu.R9TMR, Aradu.RA03Y, Aradu.RD2G2, Aradu.RKM5L, Aradu.RP1NW, Aradu.RQ7R8, Aradu.RT4UG, Aradu.RY508, Aradu.S0LHQ,
Aradu.S1IG7, Aradu.S2SYE, Aradu.S3RLK, Aradu.S4P4Y, Aradu.S653S, Aradu.S8680, Aradu.S9DWR, Aradu.S9XBY, Aradu.SBR62, Aradu.SCX7V, Aradu.SJ1JD, Aradu.SP1K3, Aradu.STQ8Y, Aradu.STU0X, Aradu.T0KCG, Aradu.T0V0F, Aradu.T0VLB, Aradu.T0YTZ, Aradu.T1D19, Aradu.T2EI5, Aradu.T32FK, Aradu.T4CIQ, Aradu.T63JX, Aradu.T7HVR, Aradu.T7M3D,
Aradu.T991P, Aradu.TA4YU, Aradu.TC2V6, Aradu.TC40J, Aradu.THX61, Aradu.TJU5D, Aradu.TL9IZ, Aradu.TM4AV, Aradu.TNM6D, Aradu.U028U, Aradu.U1CB9, Aradu.U1XFT, Aradu.U1ZNR, Aradu.U31WK, Aradu.U33B1, Aradu.U4MXP, Aradu.U66CD, Aradu.U9QF3, Aradu.UD9SB, Aradu.UE7BN, Aradu.UEM5G, Aradu.UGL1W, Aradu.UL07H, Aradu.UN18Y, Aradu.UN245,
Aradu.UQN4K, Aradu.UQP4Y, Aradu.UT5TU, Aradu.UYU6S, Aradu.V1Z49, Aradu.V7RU0, Aradu.VB4H3, Aradu.VDA9L, Aradu.VP6UV, Aradu.VT1Y0, Aradu.VU9CQ, Aradu.VW3S7, Aradu.VW4VQ, Aradu.VXK5T, Aradu.VXU17, Aradu.W2C81, Aradu.W3GLH, Aradu.W3YJN, Aradu.W4C7I, Aradu.W4DF8, Aradu.W4RTP, Aradu.W4XIL, Aradu.W67VC, Aradu.W6X5V, Aradu.W8Y2J,
Aradu.W9GMQ, Aradu.WG7B0, Aradu.WJE7I, Aradu.WRK9I, Aradu.WRL08, Aradu.WS1M9, Aradu.WX5KN, Aradu.X16AU, Aradu.X1DBP, Aradu.X4SUB, Aradu.X5K3E, Aradu.X67U6, Aradu.X6I2U, Aradu.X8GSW, Aradu.X954B, Aradu.XC37D, Aradu.XE9AS, Aradu.XMW8A, Aradu.XNS1F, Aradu.XX9XI, Aradu.Y12B3, Aradu.Y1F2J, Aradu.Y2XC4, Aradu.Y2XHP, Aradu.Y5WFV,
Aradu.Y66CW, Aradu.Y6SS8, Aradu.Y6XWN, Aradu.Y7AUY, Aradu.YB2SP, Aradu.YB8YP, Aradu.YC13W, Aradu.YC25B, Aradu.YC3N7, Aradu.YR762, Aradu.YS2CX, Aradu.YW1IX, Aradu.Z0DSX, Aradu.Z2ZEN, Aradu.Z34FG, Aradu.Z34M7, Aradu.Z5UM2, Aradu.ZJM8H, Aradu.ZK7M3, Aradu.ZLX26, Aradu.ZMN8D, Aradu.ZP4JC, Aradu.ZTJ12, Aradu.ZZJ9G

Targets with a motif in a conserved element (1271):
Aradu.001N3, Aradu.00XL9, Aradu.01UKP, Aradu.01YLW, Aradu.0291B, Aradu.02CQ3, Aradu.02MM2, Aradu.02Q8Q, Aradu.033W0, Aradu.04QLM, Aradu.04RDY, Aradu.053WE, Aradu.05JBL, Aradu.05RMW, Aradu.060MU, Aradu.06C7F, Aradu.08EQ7, Aradu.096RP, Aradu.09997, Aradu.09H6L, Aradu.09JJQ, Aradu.0BG1P, Aradu.0BM64, Aradu.0D3A4, Aradu.0D5TR,
Aradu.0E5MF, Aradu.0GZ0B, Aradu.0HX8D, Aradu.0I018, Aradu.0J935, Aradu.0M33I, Aradu.0N117, Aradu.0P6EN, Aradu.0Q088, Aradu.0QZ0H, Aradu.0S9RM, Aradu.0U5ND, Aradu.0U9QL, Aradu.0V2J5, Aradu.0WU0I, Aradu.0X029, Aradu.0X9ZX, Aradu.0YU5H, Aradu.10C1E, Aradu.10WDS, Aradu.10XQ1, Aradu.10YFJ, Aradu.12J5W, Aradu.12M4Z, Aradu.12SQJ,
Aradu.14077, Aradu.142WQ, Aradu.144BI, Aradu.144RM, Aradu.14HR7, Aradu.14NHI, Aradu.15B5T, Aradu.15R8P, Aradu.15YNL, Aradu.175L3, Aradu.17F9I, Aradu.188J4, Aradu.18BQR, Aradu.18HYI, Aradu.199N4, Aradu.19SA2, Aradu.1AI9C, Aradu.1CN3T, Aradu.1EH7R, Aradu.1H2HC, Aradu.1K4IQ, Aradu.1L2DQ, Aradu.1LK5M, Aradu.1LZ7F, Aradu.1M0CG,
Aradu.1M2X1, Aradu.1P3MF, Aradu.1R5WG, Aradu.1RK1Y, Aradu.1S3NC, Aradu.1SJ61, Aradu.1T6RD, Aradu.1TB02, Aradu.1U4AG, Aradu.1X5UR, Aradu.1Z4K3, Aradu.212BA, Aradu.22BDB, Aradu.22C6J, Aradu.22F8R, Aradu.22WU6, Aradu.23YFK, Aradu.24BNI, Aradu.24QJT, Aradu.24V9G, Aradu.25735, Aradu.25986, Aradu.25F61, Aradu.262YC, Aradu.263CM,
Aradu.26U2T, Aradu.271S6, Aradu.27E3E, Aradu.27LMB, Aradu.27T3V, Aradu.27WCK, Aradu.27WDY, Aradu.28PRF, Aradu.29AEB, Aradu.2B25Z, Aradu.2D5HC, Aradu.2DT79, Aradu.2E34B, Aradu.2E38F, Aradu.2F0CR, Aradu.2F17T, Aradu.2F4XL, Aradu.2G3YM, Aradu.2H96K, Aradu.2II5H, Aradu.2K10E, Aradu.2L1YZ, Aradu.2LH1T, Aradu.2PP17, Aradu.2V91Q,
Aradu.2VC8E, Aradu.2Y43U, Aradu.2ZQ00, Aradu.2ZT9L, Aradu.30DEE, Aradu.30FAV, Aradu.31RFE, Aradu.31ZLJ, Aradu.32S5E, Aradu.33LL3, Aradu.33LQY, Aradu.33T7M, Aradu.346ET, Aradu.3628R, Aradu.365PE, Aradu.37JVZ, Aradu.3838F, Aradu.38L67, Aradu.39IAR, Aradu.3A44R, Aradu.3D2PD, Aradu.3D7EY, Aradu.3E604, Aradu.3FR7T, Aradu.3G0W0,
Aradu.3GQ1N, Aradu.3H3N1, Aradu.3J4Q3, Aradu.3L6PE, Aradu.3N314, Aradu.3NB56, Aradu.3Q89L, Aradu.3QT4K, Aradu.3QU09, Aradu.3SA2N, Aradu.3T0G0, Aradu.3TM2J, Aradu.3V1BQ, Aradu.3V6IR, Aradu.3VR18, Aradu.3WM3E, Aradu.3X3DN, Aradu.3Y8Y2, Aradu.40078, Aradu.41739, Aradu.41EZW, Aradu.4238X, Aradu.42KZ7, Aradu.42YD4, Aradu.43NSJ,
Aradu.443AE, Aradu.45T90, Aradu.463GK, Aradu.463X7, Aradu.47R5R, Aradu.48UVV, Aradu.4A5E8, Aradu.4BX49, Aradu.4CR9A, Aradu.4E5XJ, Aradu.4FW5N, Aradu.4HX8U, Aradu.4I33C, Aradu.4I5EQ, Aradu.4J4JX, Aradu.4LR6B, Aradu.4MH01, Aradu.4T64T, Aradu.4T6T6, Aradu.4VH05, Aradu.4VP1Z, Aradu.4W183, Aradu.4WZ75, Aradu.4X60D, Aradu.4XQ5D,
Aradu.4Z8HY, Aradu.503J9, Aradu.50DIN, Aradu.51BBB, Aradu.524PX, Aradu.52SQW, Aradu.52T5J, Aradu.53TXA, Aradu.53X94, Aradu.53XFT, Aradu.55JXA, Aradu.55P0G, Aradu.56XPW, Aradu.5807D, Aradu.59T83, Aradu.5AV6I, Aradu.5D1Y3, Aradu.5E1NU, Aradu.5GG8Q, Aradu.5GP90, Aradu.5HX5K, Aradu.5I03J, Aradu.5J1UL, Aradu.5JL10, Aradu.5K7E2,
Aradu.5K9HV, Aradu.5KB1N, Aradu.5LP7F, Aradu.5M2IF, Aradu.5MM0E, Aradu.5N0CQ, Aradu.5NV2Y, Aradu.5PW7J, Aradu.5RF5F, Aradu.5UM9W, Aradu.5W98N, Aradu.5Y217, Aradu.5Y3NY, Aradu.5YR7S, Aradu.60HKM, Aradu.60NUI, Aradu.60TXP, Aradu.60Z65, Aradu.617EV, Aradu.61TTJ, Aradu.61Y7W, Aradu.62A1D, Aradu.630EM, Aradu.63D6A, Aradu.63FUW,
Aradu.648DU, Aradu.65GKN, Aradu.65Y8V, Aradu.65YXV, Aradu.66EP8, Aradu.66MNC, Aradu.67UPX, Aradu.692V1, Aradu.69509, Aradu.6B025, Aradu.6B954, Aradu.6BY4N, Aradu.6C8N6, Aradu.6E0QJ, Aradu.6GD1V, Aradu.6GZ9E, Aradu.6H4PP, Aradu.6I1ZR, Aradu.6J1TG, Aradu.6JB4Q, Aradu.6JM4W, Aradu.6M9LZ, Aradu.6MW2E, Aradu.6NT0X, Aradu.6P79E,
Aradu.6P7JB, Aradu.6P807, Aradu.6PP4L, Aradu.6S5ZL, Aradu.6U7NW, Aradu.6XE07, Aradu.6XT4Y, Aradu.6Z3S5, Aradu.70C45, Aradu.72E8Y, Aradu.7314I, Aradu.747H9, Aradu.747VP, Aradu.74HXY, Aradu.7535R, Aradu.76H6A, Aradu.774C4, Aradu.77GNE, Aradu.7950J, Aradu.7HD47, Aradu.7L7M7, Aradu.7P55W, Aradu.7PN0I, Aradu.7Q185, Aradu.7Q9WK,
Aradu.7R787, Aradu.7RU4D, Aradu.7VN3M, Aradu.7W2Z9, Aradu.7W6T8, Aradu.7WI6W, Aradu.7Y15X, Aradu.80EYC, Aradu.80TC2, Aradu.8177G, Aradu.82DSF, Aradu.82FMJ, Aradu.82P95, Aradu.82QHZ, Aradu.84FUZ, Aradu.84KC0, Aradu.859SE, Aradu.85GH9, Aradu.85INT, Aradu.8669P, Aradu.86IX3, Aradu.86ZA7, Aradu.8766K, Aradu.886L0, Aradu.88AFG,
Aradu.88HTG, Aradu.89NJH, Aradu.8B2P0, Aradu.8BK6A, Aradu.8G40J, Aradu.8J3WK, Aradu.8J509, Aradu.8L8WW, Aradu.8L9C5, Aradu.8LY9S, Aradu.8P0M6, Aradu.8Q40H, Aradu.8R77K, Aradu.8TG7Z, Aradu.8U14V, Aradu.8U9GC, Aradu.8W1TJ, Aradu.8WP5Z, Aradu.8XK1K, Aradu.8XX7B, Aradu.8Y4W7, Aradu.8Y5VQ, Aradu.911BS, Aradu.91M2N, Aradu.92KLI,
Aradu.92WNW, Aradu.938CR, Aradu.93EIR, Aradu.93UPL, Aradu.94UYW, Aradu.95D13, Aradu.970IC, Aradu.970SS, Aradu.97WXZ, Aradu.9B6LA, Aradu.9C8P4, Aradu.9DL4P, Aradu.9F0UY, Aradu.9G2S5, Aradu.9G3BP, Aradu.9G4XA, Aradu.9H4V1, Aradu.9L2RT, Aradu.9P5M8, Aradu.9QG2X, Aradu.9SK9Q, Aradu.9T4H8, Aradu.9W6N4, Aradu.A0Y0F, Aradu.A1GM4,
Aradu.A32HC, Aradu.A39EY, Aradu.A3YT5, Aradu.A42TE, Aradu.A4MFG, Aradu.A4ZHV, Aradu.A7Z3W, Aradu.A9Z84, Aradu.AE5P7, Aradu.AG758, Aradu.AGS84, Aradu.AK66I, Aradu.AL413, Aradu.AM7A8, Aradu.AM8Z8, Aradu.AQC23, Aradu.AR19D, Aradu.ATF4P, Aradu.AU19B, Aradu.AUR99, Aradu.AW6NB, Aradu.AYC9R, Aradu.B05MX, Aradu.B0DQA, Aradu.B1172,
Aradu.B1CT2, Aradu.B27Q1, Aradu.B2Y79, Aradu.B32PE, Aradu.B3PEJ, Aradu.B3V4D, Aradu.B46IG, Aradu.B4GGZ, Aradu.B5M2R, Aradu.B6CAR, Aradu.B6PKG, Aradu.B73B3, Aradu.B73ZN, Aradu.B7E42, Aradu.B8JPS, Aradu.B9V2B, Aradu.B9ZHB, Aradu.BB920, Aradu.BC8A3, Aradu.BCZ93, Aradu.BE92V, Aradu.BI9F2, Aradu.BQ2JR, Aradu.BSP9G, Aradu.BT2BS,
Aradu.BTC26, Aradu.BXG29, Aradu.BY2T1, Aradu.C01Z5, Aradu.C0HL8, Aradu.C1224, Aradu.C160W, Aradu.C2W69, Aradu.C37MP, Aradu.C3YLC, Aradu.C41H0, Aradu.C4BD6, Aradu.C4XC4, Aradu.C674J, Aradu.C6ILJ, Aradu.C6KKN, Aradu.C6P70, Aradu.C6Z0L, Aradu.C7JRZ, Aradu.C8CH8, Aradu.C8HB7, Aradu.C8ZQI, Aradu.C9QKD, Aradu.CB8LP, Aradu.CCT0A,
Aradu.CDJ2J, Aradu.CE4WL, Aradu.CE9T8, Aradu.CG6TY, Aradu.CG86T, Aradu.CH74S, Aradu.CHQ4G, Aradu.CI09B, Aradu.CI289, Aradu.CIE3S, Aradu.CIT2W, Aradu.CKG3H, Aradu.CKM7B, Aradu.CLF24, Aradu.CLV4G, Aradu.CM5QW, Aradu.CMZ2S, Aradu.CSD7Q, Aradu.CSN5D, Aradu.CU6BX, Aradu.CW391, Aradu.D0S7K, Aradu.D1DYZ, Aradu.D1KQT, Aradu.D20L9,
Aradu.D39TY, Aradu.D3L09, Aradu.D3RAM, Aradu.D3U4D, Aradu.D3YQ8, Aradu.D4TKI, Aradu.D4WQD, Aradu.D6ANH, Aradu.D785Q, Aradu.D8TXM, Aradu.D8UDW, Aradu.D938J, Aradu.D9AP3, Aradu.D9XCS, Aradu.DA3TQ, Aradu.DA6YX, Aradu.DB2R5, Aradu.DC8AC, Aradu.DCZ6C, Aradu.DD097, Aradu.DEI3I, Aradu.DIB1B, Aradu.DJE7L, Aradu.DLL0U, Aradu.DLN3B,
Aradu.DLR8J, Aradu.DLS5S, Aradu.DM306, Aradu.DM3N9, Aradu.DN2D2, Aradu.DN3DB, Aradu.DP0L6, Aradu.DPF9Q, Aradu.DRK7I, Aradu.DS41E, Aradu.DSK8P, Aradu.DT9DS, Aradu.DU7VI, Aradu.DUB0K, Aradu.DUW28, Aradu.DW029, Aradu.DWZ8T, Aradu.DYF0M, Aradu.DZ2GN, Aradu.E0FLD, Aradu.E2TII, Aradu.E3GM7, Aradu.E3XNU, Aradu.E5LC7, Aradu.E5SUC,
Aradu.E6FTH, Aradu.E6JAQ, Aradu.E7DEE, Aradu.E8GA8, Aradu.E9CGG, Aradu.E9P6L, Aradu.EDD1N, Aradu.EE9QT, Aradu.EEX52, Aradu.EF805, Aradu.EH8AI, Aradu.EI0JF, Aradu.EI58K, Aradu.EMN7F, Aradu.EMW16, Aradu.ER3NJ, Aradu.ET8VH, Aradu.EV8G8, Aradu.EZ7WI, Aradu.F03HL, Aradu.F06JI, Aradu.F1U1I, Aradu.F3FT3, Aradu.F565P, Aradu.F5KZV,
Aradu.F60UU, Aradu.F688H, Aradu.F7F2B, Aradu.F7LJA, Aradu.F8TG9, Aradu.F9182, Aradu.FAQ2E, Aradu.FDB38, Aradu.FDU86, Aradu.FG2TQ, Aradu.FHB5B, Aradu.FL84V, Aradu.FLF9T, Aradu.FP0C1, Aradu.FR0XG, Aradu.FR1M6, Aradu.FSH3B, Aradu.FSI5B, Aradu.FX039, Aradu.FXD9N, Aradu.FXG68, Aradu.FXJ6T, Aradu.FZ70I, Aradu.G1B6G, Aradu.G1VBH,
Aradu.G21TT, Aradu.G244P, Aradu.G26A9, Aradu.G28W3, Aradu.G2R4U, Aradu.G2TQN, Aradu.G318V, Aradu.G353R, Aradu.G4T9X, Aradu.G5902, Aradu.G6DKU, Aradu.G78T6, Aradu.G873K, Aradu.G8KNY, Aradu.G90WF, Aradu.G9K9R, Aradu.G9MM5, Aradu.GB0R9, Aradu.GB1JK, Aradu.GB7Z4, Aradu.GC6L4, Aradu.GCV2U, Aradu.GF1M7, Aradu.GF9AR, Aradu.GFT6J,
Aradu.GG1IM, Aradu.GHZ7R, Aradu.GI47A, Aradu.GI917, Aradu.GKT70, Aradu.GKV1Z, Aradu.GP6Z1, Aradu.GPN3U, Aradu.GTZ9I, Aradu.GVV78, Aradu.GWQ57, Aradu.GY0R3, Aradu.GZ01V, Aradu.H08M7, Aradu.H122Q, Aradu.H15D7, Aradu.H1H36, Aradu.H1QBS, Aradu.H26ZU, Aradu.H3B9I, Aradu.H4688, Aradu.H472S, Aradu.H49AM, Aradu.H4FCU, Aradu.H4RYC,
Aradu.H56YA, Aradu.H5ED7, Aradu.H5F8W, Aradu.H6PSY, Aradu.H6SBR, Aradu.H7N7M, Aradu.H95RR, Aradu.H9CAJ, Aradu.H9WXZ, Aradu.HA41X, Aradu.HAD5C, Aradu.HB0SB, Aradu.HBI25, Aradu.HC4I0, Aradu.HG560, Aradu.HI33E, Aradu.HI9KT, Aradu.HK2NU, Aradu.HK5Y3, Aradu.HKB6S, Aradu.HM5XS, Aradu.HN2EG, Aradu.HP9LA, Aradu.HPM23, Aradu.HQ3P2,
Aradu.HR4SC, Aradu.HS2H7, Aradu.HSB55, Aradu.HUS6A, Aradu.HW77V, Aradu.HX1N5, Aradu.HX26W, Aradu.HXU0X, Aradu.HYV5G, Aradu.I0EWD, Aradu.I0IKC, Aradu.I0M6Z, Aradu.I2E2A, Aradu.I45ZR, Aradu.I4J3Q, Aradu.I59MW, Aradu.I59PP, Aradu.I625R, Aradu.I6926, Aradu.I6Z1G, Aradu.I712P, Aradu.I7A9X, Aradu.I7KNY, Aradu.I7NYB, Aradu.I7X6T,
Aradu.I8M07, Aradu.IAE5L, Aradu.IC19J, Aradu.IDL6T, Aradu.IDZ6J, Aradu.IF8ID, Aradu.IFQ8D, Aradu.IGK16, Aradu.IHM71, Aradu.II0SS, Aradu.IK575, Aradu.IP5YT, Aradu.IQ373, Aradu.IQZ4T, Aradu.IV8ME, Aradu.IX66Z, Aradu.IYZ29, Aradu.J09QX, Aradu.J0ZU0, Aradu.J25NN, Aradu.J2FQC, Aradu.J2GBI, Aradu.J2X62, Aradu.J3A8F, Aradu.J3FQT,
Aradu.J4JEL, Aradu.J4VP7, Aradu.J743M, Aradu.J7KPQ, Aradu.J8ERK, Aradu.J8XT5, Aradu.JB8YB, Aradu.JD5ZU, Aradu.JE7RC, Aradu.JF3DE, Aradu.JG113, Aradu.JG217, Aradu.JGE04, Aradu.JJY9M, Aradu.JK7IR, Aradu.JL5I1, Aradu.JLJ0X, Aradu.JM1K2, Aradu.JM9X6, Aradu.JMV7E, Aradu.JMZ0B, Aradu.JN299, Aradu.JP9DW, Aradu.JR9IZ, Aradu.JT5HU,
Aradu.JT88E, Aradu.JZ5YG, Aradu.JZD39, Aradu.K0FM3, Aradu.K0UTK, Aradu.K1K3V, Aradu.K1N76, Aradu.K285D, Aradu.K2GBA, Aradu.K2ZWU, Aradu.K4KM5, Aradu.K6SA5, Aradu.K6YI3, Aradu.K7Z0H, Aradu.K964I, Aradu.K9R11, Aradu.KDU2F, Aradu.KE7FI, Aradu.KF6LM, Aradu.KGT5H, Aradu.KI4TB, Aradu.KL2T4, Aradu.KL4L6, Aradu.KL56H, Aradu.KL6IG,
Aradu.KMN20, Aradu.KN298, Aradu.KPZ9S, Aradu.KRT11, Aradu.KSK2P, Aradu.KT7QC, Aradu.KU7EH, Aradu.KU9RW, Aradu.KWF52, Aradu.KX34B, Aradu.L0C0C, Aradu.L0TD9, Aradu.L0ZRS, Aradu.L195Q, Aradu.L1GG2, Aradu.L1NQG, Aradu.L1VEE, Aradu.L2LBP, Aradu.L2R5W, Aradu.L2Z5D, Aradu.L3GA1, Aradu.L3K73, Aradu.L3NRF, Aradu.L3QBD, Aradu.L4N39,
Aradu.L5Q0P, Aradu.L6VRR, Aradu.L80D4, Aradu.L8V4X, Aradu.L8W67, Aradu.L9AIZ, Aradu.L9WUK, Aradu.LE48F, Aradu.LF0Z4, Aradu.LF9C0, Aradu.LG4K6, Aradu.LGL00, Aradu.LH6AV, Aradu.LIT98, Aradu.LM2ZT, Aradu.LMW81, Aradu.LQB48, Aradu.LRS86, Aradu.LT5WZ, Aradu.LV4I2, Aradu.LVH84, Aradu.LW197, Aradu.LXV9A, Aradu.M0AKN, Aradu.M0PP9,
Aradu.M0Y12, Aradu.M11AR, Aradu.M3Q3L, Aradu.M3Y4T, Aradu.M49FZ, Aradu.M4P6Q, Aradu.M4U01, Aradu.M5317, Aradu.M69JC, Aradu.M6SLA, Aradu.M7N57, Aradu.M7VT5, Aradu.M853L, Aradu.M8AN2, Aradu.M8L82, Aradu.MA1DE, Aradu.MA612, Aradu.MF7QX, Aradu.MGY3I, Aradu.MJ6W7, Aradu.MJB83, Aradu.MN06G, Aradu.MR0JP, Aradu.MRR38, Aradu.MRW76,
Aradu.MS2JZ, Aradu.MS8J2, Aradu.MT63F, Aradu.MWB7X, Aradu.MX9DT, Aradu.MXB5K, Aradu.N0B1Y, Aradu.N0QH3, Aradu.N0WEE, Aradu.N1NH0, Aradu.N1SWE, Aradu.N2G7A, Aradu.N2I1D, Aradu.N2X1B, Aradu.N327A, Aradu.N3T0L, Aradu.N3Z2D, Aradu.N4W53, Aradu.N59VW, Aradu.N5GDJ, Aradu.N64VX, Aradu.N7KBZ, Aradu.N8MH9, Aradu.N90WJ, Aradu.N9W8E,
Aradu.NC5SJ, Aradu.ND5YL, Aradu.NE5BN, Aradu.NF6XD, Aradu.NG8V7, Aradu.NI3BV, Aradu.NJJ5I, Aradu.NJS73, Aradu.NL33W, Aradu.NM3PR, Aradu.NS576, Aradu.NT68M, Aradu.NU4M5, Aradu.NW6D6, Aradu.NW834, Aradu.NX02X, Aradu.NX57C, Aradu.NZI74, Aradu.P00A1, Aradu.P0DI4, Aradu.P0L8F, Aradu.P1I1G, Aradu.P23GL, Aradu.P2ENM, Aradu.P2I9N,
Aradu.P2LEZ, Aradu.P3568, Aradu.P49PE, Aradu.P4KXR, Aradu.P4T20, Aradu.P4XEI, Aradu.P56QG, Aradu.P5D7L, Aradu.P5X7W, Aradu.P6666, Aradu.P7M49, Aradu.P8BUT, Aradu.P8M1S, Aradu.P9CN5, Aradu.PBY17, Aradu.PD29K, Aradu.PFK90, Aradu.PH3JT, Aradu.PHT6E, Aradu.PJ8QC, Aradu.PLH1E, Aradu.PM4BT, Aradu.PP30Q, Aradu.PPC1Y, Aradu.PQ060,
Aradu.PT6YJ, Aradu.PW4PJ, Aradu.PX1XB, Aradu.PYF2H, Aradu.Q00U6, Aradu.Q0ACZ, Aradu.Q15IZ, Aradu.Q21Y2, Aradu.Q2JMX, Aradu.Q3TNY, Aradu.Q4JMF, Aradu.Q4WPU, Aradu.Q4YIY, Aradu.Q57Z4, Aradu.Q5UQV, Aradu.Q62VR, Aradu.Q6SJ9, Aradu.Q74TI, Aradu.Q7IXG, Aradu.Q8BX0, Aradu.Q8Q5Z, Aradu.Q8UAQ, Aradu.Q9REZ, Aradu.QA0WA, Aradu.QDM46,
Aradu.QG7T6, Aradu.QG8NA, Aradu.QH5KU, Aradu.QK4C3, Aradu.QK9FG, Aradu.QLL97, Aradu.QM4PI, Aradu.QMU6X, Aradu.QPF90, Aradu.QQY2K, Aradu.QS26M, Aradu.QU3D9, Aradu.QV5DJ, Aradu.QY7MG, Aradu.R082J, Aradu.R0AGT, Aradu.R0TXA, Aradu.R1862, Aradu.R27T4, Aradu.R2W4M, Aradu.R3QHB, Aradu.R44F1, Aradu.R4B2I, Aradu.R5E03, Aradu.R5P9I,
Aradu.R5ZHP, Aradu.R61PZ, Aradu.R8B4M, Aradu.RA6LE, Aradu.RBQ3X, Aradu.RC2C1, Aradu.RDI6I, Aradu.RE718, Aradu.REH5K, Aradu.RF6XK, Aradu.RF92Q, Aradu.RFK9W, Aradu.RGB1G, Aradu.RH7UJ, Aradu.RHC1G, Aradu.RJZ23, Aradu.RK3N5, Aradu.RK3SX, Aradu.RLM0W, Aradu.RM6AF, Aradu.RRR8S, Aradu.RS99Q, Aradu.RSF6Z, Aradu.RT4IP, Aradu.RT9LH,
Aradu.RUI95, Aradu.RXH4R, Aradu.RZ9Z0, Aradu.RZM1H, Aradu.S118M, Aradu.S1HAS, Aradu.S2B7N, Aradu.S2CLB, Aradu.S4DUV, Aradu.S4I37, Aradu.S4IQW, Aradu.S5CLV, Aradu.S5YG8, Aradu.S6IK1, Aradu.S6YLK, Aradu.S7CRC, Aradu.S8N9R, Aradu.S9SP0, Aradu.SA7AK, Aradu.SC5DZ, Aradu.SEA7P, Aradu.SF9ZV, Aradu.SH6DN, Aradu.SH81I, Aradu.SH8Q1,
Aradu.SL9AV, Aradu.SLU9L, Aradu.SP6L7, Aradu.SPS87, Aradu.SRT4E, Aradu.SSN7P, Aradu.ST3KE, Aradu.SY6IP, Aradu.T00D1, Aradu.T12YG, Aradu.T2UPF, Aradu.T2VBJ, Aradu.T35NW, Aradu.T3QX0, Aradu.T45BF, Aradu.T5EWH, Aradu.T5UQE, Aradu.T5WBB, Aradu.T8QJB, Aradu.T8RKE, Aradu.T8YLP, Aradu.T98UT, Aradu.T9RZI, Aradu.T9YJJ, Aradu.T9YMT,
Aradu.TA161, Aradu.TA25T, Aradu.TB2SU, Aradu.TB4YT, Aradu.TCQ2L, Aradu.TF1N7, Aradu.TF2WR, Aradu.TF6B3, Aradu.TJB6E, Aradu.TK1NR, Aradu.TL6UB, Aradu.TQK12, Aradu.TR8YP, Aradu.TSI1B, Aradu.TUT46, Aradu.TW0A0, Aradu.U012P, Aradu.U01Y5, Aradu.U16MC, Aradu.U2E6P, Aradu.U4YDV, Aradu.U5CVT, Aradu.U61F3, Aradu.U61TW, Aradu.U6GS5,
Aradu.U77H9, Aradu.U7TY3, Aradu.U8ALB, Aradu.U8ZNV, Aradu.UA6N2, Aradu.UA9D8, Aradu.UC09A, Aradu.UDC1Q, Aradu.UIM5T, Aradu.UMP23, Aradu.UR3ZE, Aradu.UU4C2, Aradu.UV8VI, Aradu.UVM2A, Aradu.UWB88, Aradu.UX6YU, Aradu.UY1G3, Aradu.UY6CA, Aradu.UYK4J, Aradu.UZT5W, Aradu.V2CUT, Aradu.V2IK2, Aradu.V2LNW, Aradu.V2N0E, Aradu.V2YPR,
Aradu.V39AV, Aradu.V3DY2, Aradu.V3PH3, Aradu.V4JPN, Aradu.V4TIR, Aradu.V5JR4, Aradu.V5YG1, Aradu.V7TK8, Aradu.V87T3, Aradu.V8I3A, Aradu.V9463, Aradu.V94FJ, Aradu.V94NN, Aradu.VA6J0, Aradu.VB4ZI, Aradu.VBE4X, Aradu.VF3QV, Aradu.VG8J5, Aradu.VHJ4V, Aradu.VI1R5, Aradu.VJR7N, Aradu.VK3QU, Aradu.VLZ8D, Aradu.VP5WD, Aradu.VPK4L,
Aradu.VPR7N, Aradu.VPZ2P, Aradu.VR2PL, Aradu.VR345, Aradu.VR6P3, Aradu.VRG79, Aradu.VSH57, Aradu.VU7BU, Aradu.VVR1U, Aradu.VXD1Z, Aradu.VZ331, Aradu.W013I, Aradu.W0IW2, Aradu.W1RA1, Aradu.W1XFV, Aradu.W21UW, Aradu.W2A66, Aradu.W2ANV, Aradu.W2FE7, Aradu.W2VXV, Aradu.W34UE, Aradu.W48TA, Aradu.W51SD, Aradu.W58FE, Aradu.W5BG0,
Aradu.W6W5Z, Aradu.W6YW9, Aradu.W7D7X, Aradu.W7K6X, Aradu.W912S, Aradu.W9CPB, Aradu.W9JF8, Aradu.W9Q7M, Aradu.W9SQK, Aradu.WAM0A, Aradu.WBJ0E, Aradu.WD2CN, Aradu.WE986, Aradu.WED0E, Aradu.WH75E, Aradu.WJA5G, Aradu.WJZ15, Aradu.WKA92, Aradu.WLH9X, Aradu.WM4V4, Aradu.WME02, Aradu.WQH06, Aradu.WS3G6, Aradu.WV00J, Aradu.WV5C5,
Aradu.WWU9B, Aradu.WX6CR, Aradu.WY0IC, Aradu.X0HJW, Aradu.X0HV2, Aradu.X1LBW, Aradu.X1PQU, Aradu.X1PX9, Aradu.X2HYI, Aradu.X3FXV, Aradu.X3XEZ, Aradu.X4HEP, Aradu.X4KHC, Aradu.X4RP7, Aradu.X6XVS, Aradu.X7FM8, Aradu.X8UPZ, Aradu.X98SB, Aradu.X9EEK, Aradu.X9KQ5, Aradu.XBQ2A, Aradu.XCW3G, Aradu.XD5SD, Aradu.XDM1U, Aradu.XE1XQ,
Aradu.XI1G8, Aradu.XI9XH, Aradu.XJ48N, Aradu.XL9EY, Aradu.XN7MJ, Aradu.XQ3KS, Aradu.XQF49, Aradu.XR3BY, Aradu.XR3XN, Aradu.XSB36, Aradu.XU2Q6, Aradu.XWZ7Z, Aradu.XYY87, Aradu.Y017B, Aradu.Y0G2H, Aradu.Y0P95, Aradu.Y0QGL, Aradu.Y1CQR, Aradu.Y1MYD, Aradu.Y32L7, Aradu.Y341U, Aradu.Y3NX2, Aradu.Y4NNN, Aradu.Y5MLI, Aradu.Y85YF,
Aradu.Y8MGE, Aradu.Y933B, Aradu.Y966U, Aradu.Y9MVK, Aradu.Y9QTC, Aradu.Y9QTN, Aradu.YFQ3P, Aradu.YI094, Aradu.YI73Y, Aradu.YIV0C, Aradu.YJ8EQ, Aradu.YK2KM, Aradu.YP2A1, Aradu.YP5U6, Aradu.YQ24Z, Aradu.YQH51, Aradu.YSG0U, Aradu.YSN3X, Aradu.YSV0A, Aradu.YTF7E, Aradu.YU74D, Aradu.YZ2KU, Aradu.YZZ7F, Aradu.Z07JX, Aradu.Z0K5I,
Aradu.Z197N, Aradu.Z1GTY, Aradu.Z2LGB, Aradu.Z4NMT, Aradu.Z4QRS, Aradu.Z5Q67, Aradu.Z5Y7Q, Aradu.Z6FIB, Aradu.Z6FJV, Aradu.Z6U3E, Aradu.Z6WPM, Aradu.Z73VS, Aradu.Z753H, Aradu.Z7W7G, Aradu.Z841H, Aradu.Z89UJ, Aradu.ZBQ5D, Aradu.ZCT9N, Aradu.ZD5DD, Aradu.ZD7QJ, Aradu.ZF8RR, Aradu.ZF9CA, Aradu.ZFT0U, Aradu.ZG6JN, Aradu.ZG8VV,
Aradu.ZH5LS, Aradu.ZH9NQ, Aradu.ZHY64, Aradu.ZI5LM, Aradu.ZJ2NT, Aradu.ZJ2W7, Aradu.ZJT5U, Aradu.ZJZ3Y, Aradu.ZL63R, Aradu.ZMP2F, Aradu.ZR9UI, Aradu.ZSW0S, Aradu.ZU6K4, Aradu.ZUG9I, Aradu.ZUI3P, Aradu.ZVP8C, Aradu.ZVZ8N, Aradu.ZW5JF, Aradu.ZX8II, Aradu.ZYM67, Aradu.ZZ4N0
